Acetyl-CoA biosynthesis in Paenibacillus donghaensis

Class: Metabolic intermediate biosynthesis. Proteins placed by automatic annotation (unreviewed entries).

Sub-pathway: acetyl-CoA from acetate
Step 1 of 2: acetate kinase (EC 2.7.2.1). Genes: ackA (B9T62_20490, A0A2Z2KG42), ackA (B9T62_19965, A0A2Z2KI53)
  acetate + ATP = acetyl phosphate + ADP [RHEA:11352]
